MapMan bin: Redox homeostasis > thiol-based redox regulation > thioredoxin activities > O-type thioredoxin
Species: Spirodela polyrhiza
Database: MapMan bin assignment (PLAZA 5.0)
Identifier: 10.4.3.3
Parent bin: Redox homeostasis > thiol-based redox regulation > thioredoxin activities

Genes assigned to this bin (1):
- Spipo5G0045500
